Nucleotide metabolism > pyrimidines > de novo biosynthesis > UMP synthase
Oryza alta, MapMan bin assignment (PLAZA 5.0)

Identifier: 6.2.1.5
Parent bin: Nucleotide metabolism > pyrimidines > de novo biosynthesis

Genes assigned to this bin (3):
- GWHGAZTO006944
- GWHGAZTO006945
- GWHGAZTO059281
